One subsystem of EMBL GEMs Sulfurimonas autotrophica DSM 16294, a genome-scale metabolic model of Sulfurimonas autotrophica DSM 16294: 91 reactions and 13 genes.
The model file names no subsystems; reactions are grouped by the subsystem or pathway that their identifiers have in BiGG, VMH, KEGG or MetaCyc, so a group may be only a fragment of its pathway.

1. 1,2 diacylglycerol transport via flipping (periplasm to cytoplasm, n-C12:0)
   1,2-Diacyl-sn-glycerol (didodecanoyl, n-C12:0) [periplasm] => 1,2-Diacyl-sn-glycerol (didodecanoyl, n-C12:0) [cytosol]

2. 1,2 diacylglycerol transport via flipping (periplasm to cytoplasm, n-C14:0)
   1,2-Diacyl-sn-glycerol (ditetradecanoyl, n-C14:0) [periplasm] => 1,2-Diacyl-sn-glycerol (ditetradecanoyl, n-C14:0) [cytosol]

3. 1,2 diacylglycerol transport via flipping (periplasm to cytoplasm, n-C16:1)
   1,2-Diacyl-sn-glycerol (dihexadec-9-enoyl, n-C16:1) [periplasm] => 1,2-Diacyl-sn-glycerol (dihexadec-9-enoyl, n-C16:1) [cytosol]

4. 1,2 diacylglycerol transport via flipping (periplasm to cytoplasm, n-C18:0)
   1,2-Diacyl-sn-glycerol (dioctadecanoyl, n-C18:0) [periplasm] => 1,2-Diacyl-sn-glycerol (dioctadecanoyl, n-C18:0) [cytosol]

5. 1,2 diacylglycerol transport via flipping (periplasm to cytoplasm, n-C18:1)
   1,2-Diacyl-sn-glycerol (dioctadec-11-enoyl, n-C18:1) [periplasm] => 1,2-Diacyl-sn-glycerol (dioctadec-11-enoyl, n-C18:1) [cytosol]

6. 2-Acyl-sn-glycero-3-phosphatidate (n-C12:0) transporter via facilitated diffusion (periplasm)
   2-dodecanoyl-sn-glycerol 3-phosphate [periplasm] => 2-dodecanoyl-sn-glycerol 3-phosphate [cytosol]

7. 2-Acyl-sn-glycero-3-phosphatidate (n-C14:1) transporter via facilitated diffusion (periplasm)
   2-tetradec-7-enoyl-sn-glycerol 3-phosphate [periplasm] => 2-tetradec-7-enoyl-sn-glycerol 3-phosphate [cytosol]

8. 2-Acyl-sn-glycero-3-phosphatidate (n-C16:0) transporter via facilitated diffusion (periplasm)
   2-hexadecanoyl-sn-glycerol 3-phosphate [periplasm] => 2-hexadecanoyl-sn-glycerol 3-phosphate [cytosol]

9. 2-Acyl-sn-glycero-3-phosphatidate (n-C16:1) transporter via facilitated diffusion (periplasm)
   2-hexadec-9-enoyl-sn-glycerol 3-phosphate [periplasm] => 2-hexadec-9-enoyl-sn-glycerol 3-phosphate [cytosol]

10. 2-Acyl-sn-glycero-3-phosphatidate (n-C18:0) transporter via facilitated diffusion (periplasm)
   2-octadecanoyl-sn-glycerol 3-phosphate [periplasm] => 2-octadecanoyl-sn-glycerol 3-phosphate [cytosol]

11. 2-Acyl-sn-glycero-3-phosphatidate (n-C18:1) transporter via facilitated diffusion (periplasm)
   2-octadec-11-enoyl-sn-glycerol 3-phosphate [periplasm] => 2-octadec-11-enoyl-sn-glycerol 3-phosphate [cytosol]

12. 2-Acyl-sn-glycero-3-phosphoethanolamine (n-C12:0) transporter via facilitated diffusion (periplasm)
   2-Acyl-sn-glycero-3-phosphoethanolamine (n-C12:0) [periplasm] => 2-Acyl-sn-glycero-3-phosphoethanolamine (n-C12:0) [cytosol]

13. 2-Acyl-sn-glycero-3-phosphoethanolamine (n-C14:0) transporter via facilitated diffusion (periplasm)
   2-Acyl-sn-glycero-3-phosphoethanolamine (n-C14:0) [periplasm] => 2-Acyl-sn-glycero-3-phosphoethanolamine (n-C14:0) [cytosol]

14. 2-Acyl-sn-glycero-3-phosphoethanolamine (n-C14:1) transporter via facilitated diffusion (periplasm)
   2-Acyl-sn-glycero-3-phosphoethanolamine (n-C14:1) [periplasm] => 2-Acyl-sn-glycero-3-phosphoethanolamine (n-C14:1) [cytosol]

15. 2-Acyl-sn-glycero-3-phosphoethanolamine (n-C16:0) transporter via facilitated diffusion (periplasm)
   2-Acyl-sn-glycero-3-phosphoethanolamine (n-C16:0) [periplasm] => 2-Acyl-sn-glycero-3-phosphoethanolamine (n-C16:0) [cytosol]

16. 2-Acyl-sn-glycero-3-phosphoethanolamine (n-C16:1) transporter via facilitated diffusion (periplasm)
   2-Acyl-sn-glycero-3-phosphoethanolamine (n-C16:1) [periplasm] => 2-Acyl-sn-glycero-3-phosphoethanolamine (n-C16:1) [cytosol]

17. 2-Acyl-sn-glycero-3-phosphoethanolamine (n-C18:0) transporter via facilitated diffusion (periplasm)
   2-Acyl-sn-glycero-3-phosphoethanolamine (n-C18:0) [periplasm] => 2-Acyl-sn-glycero-3-phosphoethanolamine (n-C18:0) [cytosol]

18. 2-Acyl-sn-glycero-3-phosphoethanolamine (n-C18:1) transporter via facilitated diffusion (periplasm)
   2-Acyl-sn-glycero-3-phosphoethanolamine (n-C18:1) [periplasm] => 2-Acyl-sn-glycero-3-phosphoethanolamine (n-C18:1) [cytosol]

19. 2-Acyl-sn-glycero-3-phosphoglycerol (n-C12:0) transporter via facilitated diffusion (periplasm)
   2-Acyl-sn-glycero-3-phosphoglycerol (n-C12:0) [periplasm] => 2-Acyl-sn-glycero-3-phosphoglycerol (n-C12:0) [cytosol]

20. 2-Acyl-sn-glycero-3-phosphoglycerol (n-C14:0) transporter via facilitated diffusion (periplasm)
   2-Acyl-sn-glycero-3-phosphoglycerol (n-C14:0) [periplasm] => 2-Acyl-sn-glycero-3-phosphoglycerol (n-C14:0) [cytosol]

21. 2-Acyl-sn-glycero-3-phosphoglycerol (n-C14:1) transporter via facilitated diffusion (periplasm)
   2-Acyl-sn-glycero-3-phosphoglycerol (n-C14:1) [periplasm] => 2-Acyl-sn-glycero-3-phosphoglycerol (n-C14:1) [cytosol]

22. 2-Acyl-sn-glycero-3-phosphoglycerol (n-C16:0) transporter via facilitated diffusion (periplasm)
   2-Acyl-sn-glycero-3-phosphoglycerol (n-C16:0) [periplasm] => 2-Acyl-sn-glycero-3-phosphoglycerol (n-C16:0) [cytosol]

23. 2-Acyl-sn-glycero-3-phosphoglycerol (n-C16:1) transporter via facilitated diffusion (periplasm)
   2-Acyl-sn-glycero-3-phosphoglycerol (n-C16:1) [periplasm] => 2-Acyl-sn-glycero-3-phosphoglycerol (n-C16:1) [cytosol]

24. 2-Acyl-sn-glycero-3-phosphoglycerol (n-C18:0) transporter via facilitated diffusion (periplasm)
   2-Acyl-sn-glycero-3-phosphoglycerol (n-C18:0) [periplasm] => 2-Acyl-sn-glycero-3-phosphoglycerol (n-C18:0) [cytosol]

25. 2-Acyl-sn-glycero-3-phosphoglycerol (n-C18:1) transporter via facilitated diffusion (periplasm)
   2-Acyl-sn-glycero-3-phosphoglycerol (n-C18:1) [periplasm] => 2-Acyl-sn-glycero-3-phosphoglycerol (n-C18:1) [cytosol]

26. 4-hydroxybenzoaldehyde transport in via proton symport  (periplasm)
   H+ [periplasm] + 4-Hydroxybenzaldehyde [periplasm] => H+ [cytosol] + 4-Hydroxybenzaldehyde [cytosol]

27. Acetate reversible transport via proton symport (periplasm)
   Acetate [periplasm] + H+ [periplasm] <=> Acetate [cytosol] + H+ [cytosol]

28. D-alanyl-D-alanine (DalaDala) transport via ABC system (periplasm)
   ATP [cytosol] + H2O [cytosol] + D-Alanyl-D-alanine [periplasm] => ADP [cytosol] + D-Alanyl-D-alanine [cytosol] + H+ [cytosol] + Phosphate [cytosol]

29. Aerobactin transport via ABC system (periplasm)
   ATP [cytosol] + H2O [cytosol] + Aerobactin [periplasm] => ADP [cytosol] + Aerobactin [cytosol] + H+ [cytosol] + Phosphate [cytosol]

30. Arsenite efflux via ATP hydrolysis (periplasm), EC 3.6.3.16
   Arsenite [cytosol] + ATP [cytosol] + H2O [cytosol] => ADP [cytosol] + H+ [cytosol] + Phosphate [cytosol] + Arsenite [periplasm]
   Genes: WP_013326240.1

31. Arsenate reversible transport via symport (periplasm)
   H+ [periplasm] + Arsenate [periplasm] <=> Arsenate [cytosol] + H+ [cytosol]
   Genes: WP_013326753.1

32. L-aspartate transport in via proton symport (periplasm)
   L-Aspartate [periplasm] + H+ [periplasm] => L-Aspartate [cytosol] + H+ [cytosol]
   Genes: WP_013325921.1

33. Butanol transport via proton symport (periplasm)
   H+ [periplasm] + Butanol [periplasm] <=> H+ [cytosol] + Butanol [cytosol]

34. Butyrate transport via proton symport, reversible (periplasm)
   Butyrate (n-C4:0) [periplasm] + H+ [periplasm] <=> Butyrate (n-C4:0) [cytosol] + H+ [cytosol]

35. Benzaldehyde transport in via proton symport (periplasm)
   H+ [periplasm] + Benzaldehyde [periplasm] => H+ [cytosol] + Benzaldehyde [cytosol]

36. Calcium transport via ABC system (periplasm), EC 3.6.3.8
   ATP [cytosol] + H2O [cytosol] + Calcium [periplasm] => ADP [cytosol] + Calcium [cytosol] + H+ [cytosol] + Phosphate [cytosol]
   Genes: WP_013327155.1

37. CO2 transporter via diffusion (periplasm)
   CO2 [periplasm] <=> CO2 [cytosol]
   Genes: none (spontaneous)

38. Ethanol reversible transport via diffusion (periplasm)
   Ethanol [periplasm] <=> Ethanol [cytosol]
   Genes: none (spontaneous)

39. Enterochelin transport (secretion)
   Enterochelin [cytosol] + H+ [periplasm] => H+ [cytosol] + Enterochelin [periplasm]

40. D-glucuronate transport via proton symport, reversible (periplasm)
   D-Glucuronate [periplasm] + H+ [periplasm] <=> D-Glucuronate [cytosol] + H+ [cytosol]

41. L-glutamate transport via proton symport, reversible (periplasm)
   L-Glutamate [periplasm] + H+ [periplasm] <=> L-Glutamate [cytosol] + H+ [cytosol]
   Genes: WP_013325921.1

42. Glycerol transport via channel (periplasm)
   Glycerol [cytosol] <=> Glycerol [periplasm]
   Genes: none (spontaneous)

43. Guanine transport via diffusion (periplasm)
   Guanine [periplasm] <=> Guanine [cytosol]

44. H2O transport via diffusion (periplasm)
   H2O [periplasm] <=> H2O [cytosol]
   Genes: none (spontaneous)

45. H2s transport (periplasm)
   Hydrogen sulfide [cytosol] => Hydrogen sulfide [periplasm]
   Genes: none (spontaneous)

46. Hydrogen transport diffusion (periplasm)
   H2 [periplasm] <=> H2 [cytosol]
   Genes: none (spontaneous)

47. Hypoxanthine transport in via proton symport (periplasm)
   H+ [periplasm] + Hypoxanthine [periplasm] => H+ [cytosol] + Hypoxanthine [cytosol]

48. L-isoleucine reversible transport via proton symport (periplasm)
   H+ [periplasm] + L-Isoleucine [periplasm] <=> H+ [cytosol] + L-Isoleucine [cytosol]

49. KDO(2)-lipid IV A transport via ABC system (periplasm)
   ATP [cytosol] + H2O [cytosol] + KDO(2)-lipid IV(A) [cytosol] => ADP [cytosol] + H+ [cytosol] + Phosphate [cytosol] + KDO(2)-lipid IV(A) [periplasm]
   Genes: WP_013327830.1 or WP_083778328.1

50. Melibiose transport in via antiport (periplasm)
   Melibiose [cytosol] + H+ [periplasm] => H+ [cytosol] + Melibiose [periplasm]

51. Methanol reversible transport via diffusion (periplasm)
   Methanol [periplasm] <=> Methanol [cytosol]
   Genes: none (spontaneous)

52. Oxalate:Formate antiporter (periplasm)
   Formate [cytosol] + Oxalate [periplasm] <=> Oxalate [cytosol] + Formate [periplasm]

53. Phosphatidate transport via ABC system (n-C12:0, periplasm)
   ATP [cytosol] + H2O [cytosol] + 1,2-didodecanoyl-sn-glycerol 3-phosphate [cytosol] => ADP [cytosol] + H+ [cytosol] + Phosphate [cytosol] + 1,2-didodecanoyl-sn-glycerol 3-phosphate [periplasm]
   Genes: WP_013327830.1 or WP_083778328.1

54. Phosphatidate transport via ABC system (n-C14:0, periplasm)
   ATP [cytosol] + H2O [cytosol] + 1,2-ditetradecanoyl-sn-glycerol 3-phosphate [cytosol] => ADP [cytosol] + H+ [cytosol] + Phosphate [cytosol] + 1,2-ditetradecanoyl-sn-glycerol 3-phosphate [periplasm]
   Genes: WP_013327830.1 or WP_083778328.1

55. Phosphatidate transport via ABC system (n-C14:1, periplasm)
   ATP [cytosol] + H2O [cytosol] + 1,2-ditetradec-7-enoyl-sn-glycerol 3-phosphate [cytosol] => ADP [cytosol] + H+ [cytosol] + Phosphate [cytosol] + 1,2-ditetradec-7-enoyl-sn-glycerol 3-phosphate [periplasm]
   Genes: WP_013327830.1 or WP_083778328.1

56. Phosphatidate transport via ABC system (n-C16:0, periplasm)
   ATP [cytosol] + H2O [cytosol] + 1,2-dihexadecanoyl-sn-glycerol 3-phosphate [cytosol] => ADP [cytosol] + H+ [cytosol] + Phosphate [cytosol] + 1,2-dihexadecanoyl-sn-glycerol 3-phosphate [periplasm]
   Genes: WP_013327830.1 or WP_083778328.1

57. Phosphatidate transport via ABC system (n-C16:1, periplasm)
   ATP [cytosol] + H2O [cytosol] + 1,2-dihexadec-9-enoyl-sn-glycerol 3-phosphate [cytosol] => ADP [cytosol] + H+ [cytosol] + Phosphate [cytosol] + 1,2-dihexadec-9-enoyl-sn-glycerol 3-phosphate [periplasm]
   Genes: WP_013327830.1 or WP_083778328.1

58. Phosphatidate transport via ABC system (n-C18:0, periplasm)
   ATP [cytosol] + H2O [cytosol] + 1,2-dioctadecanoyl-sn-glycerol 3-phosphate [cytosol] => ADP [cytosol] + H+ [cytosol] + Phosphate [cytosol] + 1,2-dioctadecanoyl-sn-glycerol 3-phosphate [periplasm]
   Genes: WP_013327830.1 or WP_083778328.1

59. Phosphatidate transport via ABC system (n-C18:1, periplasm)
   ATP [cytosol] + H2O [cytosol] + 1,2-dioctadec-11-enoyl-sn-glycerol 3-phosphate [cytosol] => ADP [cytosol] + H+ [cytosol] + Phosphate [cytosol] + 1,2-dioctadec-11-enoyl-sn-glycerol 3-phosphate [periplasm]
   Genes: WP_013327830.1 or WP_083778328.1

60. Phosphatidylethanolamine transport via ABC system (n-C12:0, periplasm)
   ATP [cytosol] + H2O [cytosol] + Phosphatidylethanolamine (didodecanoyl, n-C12:0) [cytosol] => ADP [cytosol] + H+ [cytosol] + Phosphate [cytosol] + Phosphatidylethanolamine (didodecanoyl, n-C12:0) [periplasm]
   Genes: WP_013326868.1 or WP_013327830.1 or WP_083778328.1

61. Phosphatidylethanolamine transport via ABC system (n-C14:0, periplasm)
   ATP [cytosol] + H2O [cytosol] + Phosphatidylethanolamine (ditetradecanoyl, n-C14:0) [cytosol] => ADP [cytosol] + H+ [cytosol] + Phosphate [cytosol] + Phosphatidylethanolamine (ditetradecanoyl, n-C14:0) [periplasm]
   Genes: WP_013327830.1 or WP_083778328.1

62. Phosphatidylethanolamine transport via ABC system (n-C14:1, periplasm)
   ATP [cytosol] + H2O [cytosol] + Phosphatidylethanolamine (ditetradec-7-enoyl, n-C14:1) [cytosol] => ADP [cytosol] + H+ [cytosol] + Phosphate [cytosol] + Phosphatidylethanolamine (ditetradec-7-enoyl, n-C14:1) [periplasm]
   Genes: WP_013327830.1 or WP_083778328.1

63. Phosphatidylethanolamine transport via ABC system (n-C16:0, periplasm)
   ATP [cytosol] + H2O [cytosol] + Phosphatidylethanolamine (dihexadecanoyl, n-C16:0) [cytosol] => ADP [cytosol] + H+ [cytosol] + Phosphate [cytosol] + Phosphatidylethanolamine (dihexadecanoyl, n-C16:0) [periplasm]
   Genes: WP_013326868.1 or WP_013327830.1 or WP_083778328.1

64. Phosphatidylethanolamine transport via ABC system (n-C16:1, periplasm)
   ATP [cytosol] + H2O [cytosol] + Phosphatidylethanolamine (dihexadec-9enoyl, n-C16:1) [cytosol] => ADP [cytosol] + H+ [cytosol] + Phosphate [cytosol] + Phosphatidylethanolamine (dihexadec-9enoyl, n-C16:1) [periplasm]
   Genes: WP_013326868.1 or WP_013327830.1 or WP_083778328.1

65. Phosphatidylethanolamine transport via ABC system (n-C18:0, periplasm)
   ATP [cytosol] + H2O [cytosol] + Phosphatidylethanolamine (dioctadecanoyl, n-C18:0) [cytosol] => ADP [cytosol] + H+ [cytosol] + Phosphate [cytosol] + Phosphatidylethanolamine (dioctadecanoyl, n-C18:0) [periplasm]
   Genes: WP_013326868.1 or WP_013327830.1 or WP_083778328.1

66. Phosphatidylethanolamine transport via ABC system (n-C18:1, periplasm)
   ATP [cytosol] + H2O [cytosol] + Phosphatidylethanolamine (dioctadec-11-enoyl, n-C18:1) [cytosol] => ADP [cytosol] + H+ [cytosol] + Phosphate [cytosol] + Phosphatidylethanolamine (dioctadec-11-enoyl, n-C18:1) [periplasm]
   Genes: WP_013326868.1 or WP_013327830.1 or WP_083778328.1

67. Phosphatidylglycerol transport via ABC system (n-C12:0, periplasm)
   ATP [cytosol] + H2O [cytosol] + Phosphatidylglycerol (didodecanoyl, n-C12:0) [cytosol] => ADP [cytosol] + H+ [cytosol] + Phosphate [cytosol] + Phosphatidylglycerol (didodecanoyl, n-C12:0) [periplasm]
   Genes: WP_013327830.1 or WP_083778328.1

68. Phosphatidylglycerol transport via ABC system (n-C14:0, periplasm)
   ATP [cytosol] + H2O [cytosol] + Phosphatidylglycerol (ditetradecanoyl, n-C14:0) [cytosol] => ADP [cytosol] + H+ [cytosol] + Phosphate [cytosol] + Phosphatidylglycerol (ditetradecanoyl, n-C14:0) [periplasm]
   Genes: WP_013327830.1 or WP_083778328.1

69. Phosphatidylglycerol transport via ABC system (n-C14:1, periplasm)
   ATP [cytosol] + H2O [cytosol] + Phosphatidylglycerol (ditetradec-7-enoyl, n-C14:1) [cytosol] => ADP [cytosol] + H+ [cytosol] + Phosphate [cytosol] + Phosphatidylglycerol (ditetradec-7-enoyl, n-C14:1) [periplasm]
   Genes: WP_013327830.1 or WP_083778328.1

70. Phosphatidylglycerol transport via ABC system (n-C16:0, periplasm)
   ATP [cytosol] + H2O [cytosol] + Phosphatidylglycerol (dihexadecanoyl, n-C16:0) [cytosol] => ADP [cytosol] + H+ [cytosol] + Phosphate [cytosol] + Phosphatidylglycerol (dihexadecanoyl, n-C16:0) [periplasm]
   Genes: WP_013327830.1 or WP_083778328.1

71. Phosphatidylglycerol transport via ABC system (n-C16:1, periplasm)
   ATP [cytosol] + H2O [cytosol] + Phosphatidylglycerol (dihexadec-9-enoyl, n-C16:1) [cytosol] => ADP [cytosol] + H+ [cytosol] + Phosphate [cytosol] + Phosphatidylglycerol (dihexadec-9-enoyl, n-C16:1) [periplasm]
   Genes: WP_013327830.1 or WP_083778328.1

72. Phosphatidylglycerol transport via ABC system (n-C18:0, periplasm)
   ATP [cytosol] + H2O [cytosol] + Phosphatidylglycerol (dioctadecanoyl, n-C18:0) [cytosol] => ADP [cytosol] + H+ [cytosol] + Phosphate [cytosol] + Phosphatidylglycerol (dioctadecanoyl, n-C18:0) [periplasm]
   Genes: WP_013327830.1 or WP_083778328.1

73. Phosphatidylglycerol transport via ABC system (n-C18:1, periplasm)
   ATP [cytosol] + H2O [cytosol] + Phosphatidylglycerol (dioctadec-11-enoyl, n-C18:1) [cytosol] => ADP [cytosol] + H+ [cytosol] + Phosphate [cytosol] + Phosphatidylglycerol (dioctadec-11-enoyl, n-C18:1) [periplasm]
   Genes: WP_013327830.1 or WP_083778328.1

74. Phosphatidylglycerophosphate transport via ABC system (n-C12:0, periplasm)
   ATP [cytosol] + H2O [cytosol] + Phosphatidylglycerophosphate (didodecanoyl, n-C12:0) [cytosol] => ADP [cytosol] + H+ [cytosol] + Phosphate [cytosol] + Phosphatidylglycerophosphate (didodecanoyl, n-C12:0) [periplasm]
   Genes: WP_013326868.1 or WP_013327830.1 or WP_083778328.1

75. Phosphatidylglycerophosphate transport via ABC system (n-C14:0, periplasm)
   ATP [cytosol] + H2O [cytosol] + Phosphatidylglycerophosphate (ditetradecanoyl, n-C14:0) [cytosol] => ADP [cytosol] + H+ [cytosol] + Phosphate [cytosol] + Phosphatidylglycerophosphate (ditetradecanoyl, n-C14:0) [periplasm]
   Genes: WP_013327830.1 or WP_083778328.1

76. Phosphatidylglycerophosphate transport via ABC system (n-C14:1, periplasm)
   ATP [cytosol] + H2O [cytosol] + Phosphatidylglycerophosphate (ditetradec-7-enoyl, n-C14:1) [cytosol] => ADP [cytosol] + H+ [cytosol] + Phosphate [cytosol] + Phosphatidylglycerophosphate (ditetradec-7-enoyl, n-C14:1) [periplasm]
   Genes: WP_013327830.1 or WP_083778328.1

77. Phosphatidylglycerophosphate transport via ABC system (n-C16:0, periplasm)
   ATP [cytosol] + H2O [cytosol] + Phosphatidylglycerophosphate (dihexadecanoyl, n-C16:0) [cytosol] => ADP [cytosol] + H+ [cytosol] + Phosphate [cytosol] + Phosphatidylglycerophosphate (dihexadecanoyl, n-C16:0) [periplasm]
   Genes: WP_013326868.1 or WP_013327830.1 or WP_083778328.1

78. Phosphatidylglycerophosphate transport via ABC system (n-C16:1, periplasm)
   ATP [cytosol] + H2O [cytosol] + Phosphatidylglycerophosphate (dihexadec-9-enoyl, n-C16:1) [cytosol] => ADP [cytosol] + H+ [cytosol] + Phosphate [cytosol] + Phosphatidylglycerophosphate (dihexadec-9-enoyl, n-C16:1) [periplasm]
   Genes: WP_013326868.1 or WP_013327830.1 or WP_083778328.1

79. Phosphatidylglycerophosphate transport via ABC system (n-C18:0, periplasm)
   ATP [cytosol] + H2O [cytosol] + Phosphatidylglycerophosphate (dioctadecanoyl, n-C18:0) [cytosol] => ADP [cytosol] + H+ [cytosol] + Phosphate [cytosol] + Phosphatidylglycerophosphate (dioctadecanoyl, n-C18:0) [periplasm]
   Genes: WP_013326868.1 or WP_013327830.1 or WP_083778328.1

80. Phosphatidylglycerophosphate transport via ABC system (n-C18:1, periplasm)
   ATP [cytosol] + H2O [cytosol] + Phosphatidylglycerophosphate (dioctadec-11-enoyl, n-C18:1) [cytosol] => ADP [cytosol] + H+ [cytosol] + Phosphate [cytosol] + Phosphatidylglycerophosphate (dioctadec-11-enoyl, n-C18:1) [periplasm]
   Genes: WP_013326868.1 or WP_013327830.1 or WP_083778328.1

81. Protoheme transport via ABC system (periplasm), EC 3.6.3.41
   ATP [cytosol] + H2O [cytosol] + Protoheme [cytosol] => ADP [cytosol] + H+ [cytosol] + Phosphate [cytosol] + Protoheme [periplasm]
   Genes: WP_013326388.1 and WP_013326389.1 and WP_013326810.1

82. Phosphate transport in via three Na+ symporter (periplasm)
   3 Sodium [periplasm] + Phosphate [periplasm] => 3 Sodium [cytosol] + Phosphate [cytosol]
   Genes: WP_013326478.1

83. H+/Propionate symporter (periplasm)
   H+ [periplasm] + Propionate (n-C3:0) [periplasm] => H+ [cytosol] + Propionate (n-C3:0) [cytosol]

84. L-Prolinylglycine (Pro-Gly) transport via ABC system (periplasm)
   ATP [cytosol] + H2O [cytosol] + L-Prolinylglycine [periplasm] => ADP [cytosol] + H+ [cytosol] + Phosphate [cytosol] + L-Prolinylglycine [cytosol]

85. Putrescine transport via ABC system (periplasm), EC 3.6.3.31
   ATP [cytosol] + H2O [cytosol] + Putrescine [periplasm] => ADP [cytosol] + H+ [cytosol] + Phosphate [cytosol] + Putrescine [cytosol]
   Genes: WP_013327749.1

86. Pyruvate reversible transport via proton symport (periplasm)
   H+ [periplasm] + Pyruvate [periplasm] <=> H+ [cytosol] + Pyruvate [cytosol]

87. Taurine transport via ABC system (periplasm), EC 3.6.3.36
   ATP [cytosol] + H2O [cytosol] + Taurine [periplasm] => ADP [cytosol] + H+ [cytosol] + Phosphate [cytosol] + Taurine [cytosol]

88. Toluene transport via diffusion
   Toluene [periplasm] <=> Toluene [cytosol]

89. L-valine reversible transport via proton symport (periplasm)
   H+ [periplasm] + L-Valine [periplasm] <=> H+ [cytosol] + L-Valine [cytosol]

90. Indole transport via proton symport, irreversible (periplasm)
   H+ [cytosol] + Indole [cytosol] => H+ [periplasm] + Indole [periplasm]
   Genes: WP_013326244.1

91. Indole transport via proton symport, reversible (periplasm)
   H+ [periplasm] + Indole [periplasm] <=> H+ [cytosol] + Indole [cytosol]

Subsystem: Transport, Inner Membrane